Clusters of the STRING functional association network
Organism: Oryza sativa Japonica Group

Mixed, incl. Plant epidermis morphogenesis, and Protein homooligomerization: A0A0N7KD48, A0A0P0V5F4, A0A0P0VFM4, A0A0P0VGF1, A0A0P0VRN2, A0A0P0W2J9, A0A0P0W847, A0A0P0WF97, A0A0P0WRG0, A0A0P0WSZ7, A0A0P0X601, A0A0P0XK19, A0A0P0XK51, B9GCL3_ORYSJ, C7J1E2_ORYSJ, C7J8G1_ORYSJ, ER2, Q0D699_ORYSJ, Q0DHC3_ORYSJ, Q0J4S7_ORYSJ, Q0JAJ7_ORYSJ, Q0JD08_ORYSJ, Q10RE6_ORYSJ, Q10RX3_ORYSJ, Q5KQG3_ORYSJ, Q5N810_ORYSJ, SIK1, ER1, Q6ESH1_ORYSJ, Q6L550_ORYSJ, Q6Z682_ORYSJ, Q7F166_ORYSJ, Q7XP48_ORYSJ, Q7XTC0_ORYSJ, Q7XUR1_ORYSJ, Q7XV53_ORYSJ, Q84QB5_ORYSJ, Q8LI26_ORYSJ, Q9LE46_ORYSJ
Mixed, incl. EPIDERMAL PATTERNING FACTOR-like protein, and Plant epidermis morphogenesis: A0A0N7KD48, A0A0P0V5F4, A0A0P0VFM4, A0A0P0W2J9, A0A0P0W847, A0A0P0WF97, A0A0P0WRG0, B9GCL3_ORYSJ, C7J1E2_ORYSJ, C7J8G1_ORYSJ, ER2, Q0D699_ORYSJ, Q0DHC3_ORYSJ, Q0J4S7_ORYSJ, Q0JAJ7_ORYSJ, Q10RE6_ORYSJ, Q10RX3_ORYSJ, Q5KQG3_ORYSJ, Q5N810_ORYSJ, SIK1, ER1, Q6ESH1_ORYSJ, Q6L550_ORYSJ, Q6Z682_ORYSJ, Q7F166_ORYSJ, Q7XP48_ORYSJ, Q7XTC0_ORYSJ, Q7XUR1_ORYSJ, Q7XV53_ORYSJ, Q8LI26_ORYSJ, Q9LE46_ORYSJ
Mixed, incl. Epidermal patterning factor proteins, and Regulation of stomatal complex development: A0A0P0V5F4, A0A0P0W847, A0A0P0WF97, A0A0P0WRG0, C7J1E2_ORYSJ, C7J8G1_ORYSJ, ER2, Q0DHC3_ORYSJ, Q10RE6_ORYSJ, Q10RX3_ORYSJ, Q5KQG3_ORYSJ, Q5N810_ORYSJ, SIK1, ER1, Q6ESH1_ORYSJ, Q7F166_ORYSJ, Q7XUR1_ORYSJ, Q8LI26_ORYSJ
Mixed, incl. Epidermal patterning factor proteins, and Regulation of stomatal complex development: A0A0P0V5F4, A0A0P0WF97, C7J1E2_ORYSJ, C7J8G1_ORYSJ, ER2, Q10RE6_ORYSJ, Q10RX3_ORYSJ, Q5KQG3_ORYSJ, Q5N810_ORYSJ, SIK1, ER1, Q6ESH1_ORYSJ, Q7XUR1_ORYSJ
Mixed, incl. Epidermal patterning factor proteins, and Regulation of stomatal complex development: A0A0P0V5F4, A0A0P0WF97, C7J1E2_ORYSJ, ER2, SIK1, ER1, Q6ESH1_ORYSJ, Q7XUR1_ORYSJ
Mixed, incl. Protein Casparian strip integrity factor 1/2, and Serine hydrolase FSH: A0A0N7KD48, A0A0P0VFM4, B9GCL3_ORYSJ, Q0D699_ORYSJ, Q0J4S7_ORYSJ, Q0JAJ7_ORYSJ, Q6L550_ORYSJ, Q7XP48_ORYSJ, Q7XV53_ORYSJ, Q9LE46_ORYSJ
Protein Casparian strip integrity factor 1/2, and Specification of plant organ axis polarity: B9GCL3_ORYSJ, Q0D699_ORYSJ, Q0JAJ7_ORYSJ, Q6L550_ORYSJ, Q9LE46_ORYSJ
BTB/POZ domain-containing adapter for CUL3-mediated RhoA degradation protein 1/2/3, and Negative regulation of the PI3K/AKT network: A0A0P0VGF1, A0A0P0VRN2, A0A0P0X601, A0A0P0XK19, A0A0P0XK51
Mixed, incl. EF-hand domain pair, and Palmitate: A0A0P0W736, A0A0P0W9H3, CML2, CIPK20, Q6Z8S1_ORYSJ
Zinc-ribbon, and E3 ubiquitin-protein ligase PUB22/23/24-like: A0A0P0V313, A0A0P0VWB9, Q10M33_ORYSJ, Q7XV59_ORYSJ, Q7XZF6_ORYSJ
Mixed, incl. Phloem protein 2, and Exostosin, GT47 domain: A0A0N7KQ36, A0A0N7KR97, A0A0N7KU18, Q0JBK5_ORYSJ, Q69SG8_ORYSJ, OJ1172F09.5
Mostly uncharacterized, incl. Kiwellin-like, and Pentacotripeptide-repeat region of PRORP: A0A0N7KNG9, A0A0P0VF40, A0A0P0WE98, A0A0P0WMB8, A0A0P0XBY0, A0A0P0Y7N1, A0A0P0YBF2, A3B8V4_ORYSJ, Q10QR8_ORYSJ, Q2QXL1_ORYSJ, Q2R497_ORYSJ, Q5N972_ORYSJ, Q5VRM2_ORYSJ, Q655L7_ORYSJ, Q67V89_ORYSJ, Q69VQ6_ORYSJ, Q6H4M6_ORYSJ, Q6H672_ORYSJ, Q6K643_ORYSJ, Q6K877_ORYSJ, Q6K9X0_ORYSJ, Q6L4Y0_ORYSJ, Q6Z8M4_ORYSJ, Q6ZFX5_ORYSJ, B1288B10.4, RIP1_ORYSJ, Q8GSZ9_ORYSJ, Q8H8A9_ORYSJ, Q94HS0_ORYSJ, Q9LGP4_ORYSJ
Mostly uncharacterized, incl. Kiwellin-like, and Pentacotripeptide-repeat region of PRORP: A0A0P0VF40, A0A0P0WMB8, A0A0P0XBY0, A0A0P0Y7N1, A3B8V4_ORYSJ, Q5N972_ORYSJ, Q5VRM2_ORYSJ, Q67V89_ORYSJ, Q69VQ6_ORYSJ, Q6H672_ORYSJ, Q6K643_ORYSJ, Q6K877_ORYSJ, Q6K9X0_ORYSJ, Q6L4Y0_ORYSJ, Q6Z8M4_ORYSJ, Q6ZFX5_ORYSJ, B1288B10.4, RIP1_ORYSJ, Q8GSZ9_ORYSJ, Q8H8A9_ORYSJ, Q94HS0_ORYSJ, Q9LGP4_ORYSJ
Mixed, incl. Kiwellin-like, and Tube development: A0A0P0XBY0, A0A0P0Y7N1, Q5VRM2_ORYSJ, Q67V89_ORYSJ, Q69VQ6_ORYSJ, Q6H672_ORYSJ, Q6K643_ORYSJ, Q6K9X0_ORYSJ, Q6Z8M4_ORYSJ, B1288B10.4, RIP1_ORYSJ, Q8GSZ9_ORYSJ, Q9LGP4_ORYSJ
Mixed, incl. Tube development, and Kiwellin-like: A0A0P0XBY0, A0A0P0Y7N1, Q67V89_ORYSJ, Q6H672_ORYSJ, RIP1_ORYSJ, Q8GSZ9_ORYSJ, Q9LGP4_ORYSJ
Mixed, incl. Pentatricopeptide repeat-containing protein PPR5-like, and Protein kinase binding: A0A0P0VF40, A0A0P0WMB8, Q5N972_ORYSJ, Q6ZFX5_ORYSJ, Q8H8A9_ORYSJ
Mostly uncharacterized, incl. SCAR/WAVE family, and Putative transcription factor GTE, bromodomain: A0A0N7KC99, A0A0N7KH39, A0A0N7KJ32, A0A0N7KT26, A0A0P0V5C3, A0A0P0V926, A0A0P0VGJ8, A0A0P0VQR0, A0A0P0VT99, A0A0P0W885, A0A0P0WG85, A0A0P0WVC9, A0A0P0X1M8, A0A0P0X662, A0A0P0X828, CWZF7, A0A0P0XK54, A0A0P0XS32, A0A0P0Y452, A0A0P0Y4A0, A0A0P0Y5C9, B9FMT1_ORYSJ, B9FNG0_ORYSJ, Q0D5J1_ORYSJ, Q0IZV2_ORYSJ, Q0JEY1_ORYSJ, Q0JPX5_ORYSJ, Q2QWD7_ORYSJ, Q2RAC3_ORYSJ, SCRL2_ORYSJ, Q5SN81_ORYSJ, Q6K3A0_ORYSJ, Q6K5G2_ORYSJ, Q6L5I6_ORYSJ, Q6Z3Y5_ORYSJ, Q75HW6_ORYSJ, LPR4, Q7XPQ1_ORYSJ, Q7XPZ9_ORYSJ, HIP1, Q8LQR6_ORYSJ, Q8LQR8_ORYSJ, Q8LQR9_ORYSJ
Mostly uncharacterized, incl. SCAR/WAVE family, and E3 ubiquitin-protein ligase MBR1/2-like: A0A0N7KC99, A0A0N7KH39, A0A0N7KJ32, A0A0N7KT26, A0A0P0V5C3, A0A0P0V926, A0A0P0VQR0, A0A0P0VT99, A0A0P0WG85, A0A0P0WVC9, A0A0P0X1M8, A0A0P0X828, CWZF7, A0A0P0XK54, A0A0P0XS32, A0A0P0Y452, A0A0P0Y4A0, A0A0P0Y5C9, B9FNG0_ORYSJ, Q0D5J1_ORYSJ, Q0IZV2_ORYSJ, Q0JEY1_ORYSJ, Q2QWD7_ORYSJ, Q2RAC3_ORYSJ, SCRL2_ORYSJ, Q5SN81_ORYSJ, Q6K3A0_ORYSJ, Q6K5G2_ORYSJ, Q6L5I6_ORYSJ, Q6Z3Y5_ORYSJ, Q75HW6_ORYSJ, LPR4, Q7XPQ1_ORYSJ, Q7XPZ9_ORYSJ, HIP1, Q8LQR6_ORYSJ, Q8LQR8_ORYSJ, Q8LQR9_ORYSJ
Mostly uncharacterized, incl. SCAR/WAVE family, and E3 ubiquitin-protein ligase MBR1/2-like: A0A0N7KH39, A0A0N7KJ32, A0A0N7KT26, A0A0P0V5C3, A0A0P0V926, A0A0P0VQR0, A0A0P0VT99, A0A0P0WG85, A0A0P0X1M8, CWZF7, A0A0P0XK54, A0A0P0XS32, A0A0P0Y452, A0A0P0Y4A0, Q0D5J1_ORYSJ, Q0IZV2_ORYSJ, Q0JEY1_ORYSJ, SCRL2_ORYSJ, Q5SN81_ORYSJ, Q6K3A0_ORYSJ, Q6K5G2_ORYSJ, Q6L5I6_ORYSJ, Q6Z3Y5_ORYSJ, Q75HW6_ORYSJ, Q7XPQ1_ORYSJ, Q7XPZ9_ORYSJ, HIP1, Q8LQR9_ORYSJ
Mostly uncharacterized, incl. SCAR/WAVE family, and E3 ubiquitin-protein ligase MBR1/2-like: A0A0N7KH39, A0A0N7KJ32, A0A0N7KT26, A0A0P0V5C3, A0A0P0V926, A0A0P0VQR0, A0A0P0VT99, A0A0P0WG85, CWZF7, A0A0P0XK54, A0A0P0XS32, A0A0P0Y4A0, Q0D5J1_ORYSJ, Q0IZV2_ORYSJ, Q0JEY1_ORYSJ, SCRL2_ORYSJ, Q5SN81_ORYSJ, Q6K5G2_ORYSJ, Q6L5I6_ORYSJ, Q6Z3Y5_ORYSJ, Q7XPQ1_ORYSJ, Q7XPZ9_ORYSJ, HIP1
Mixed, incl. SCAR/WAVE family, and E3 ubiquitin-protein ligase MBR1/2-like: A0A0N7KH39, A0A0N7KJ32, A0A0P0V5C3, A0A0P0V926, A0A0P0VQR0, A0A0P0VT99, A0A0P0WG85, CWZF7, A0A0P0XK54, Q0IZV2_ORYSJ, Q0JEY1_ORYSJ, SCRL2_ORYSJ, Q5SN81_ORYSJ, Q6Z3Y5_ORYSJ, HIP1
Mixed, incl. SCAR/WAVE family, and Probable zinc-ribbon domain: A0A0N7KH39, A0A0P0V5C3, A0A0P0V926, A0A0P0XK54, Q0JEY1_ORYSJ
Mixed, incl. WH2 domain, and CW-type Zinc Finger: A0A0P0VQR0, A0A0P0VT99, CWZF7, SCRL2_ORYSJ, Q5SN81_ORYSJ
Mixed, incl. Cation/H+ exchanger, CPA1 family, and Calcineurin B-like: A0A0P0WVY4, HKT1, CML18, OsNHX5, CAM3, CML27, CIPK14, CBL10, CBL9, CBL8, SOS1, HAK5, CIPK24, NHX2, CIPK23, CBL1, CML32, CIPK3, CML11, OsNHX1
Mixed, incl. Inorganic cation import across plasma membrane, and Calcineurin B-like: HKT1, CML18, CAM3, CBL10, CBL9, SOS1, HAK5, CIPK24, NHX2, CIPK23, CBL1, CIPK3
Calcineurin B-like, and Potassium ion import across plasma membrane: CAM3, CBL9, CIPK23, CBL1, CIPK3
Leucine Rich repeat, and Virus X resistance protein-like, coiled-coil domain: A0A0N7KC99, A0A0P0WVC9, A0A0P0X828, B9FNG0_ORYSJ, Q8LQR8_ORYSJ
Aquaporin-like, and Microtubule severing: A0A0N7KDH1, A0A0P0V3J5, A0A0P0V6A9, A0A0P0V8T6, A0A0P0WGD2, A0A0P0WJ46, A0A0P0X5A6, A0A0P0XCB9, TIP1-1, YSL8, NIP3-1, NIP1-2, SIP2-1, Q337H9_ORYSJ, NIP1-1, Q5QMP6_ORYSJ, SIP1-1, NIP1-4, Q5ZCG1_ORYSJ, PIP2-7, Q69Y81_ORYSJ, PIP1-1, PIP2-2, Q6YY47_ORYSJ, TIP4-1, NIP3-2, YSL11, EXLA2, CPK17, TIP3-2, PIP2-6, PIP1-2, TIP5;1, Q7XXR9_ORYSJ, PIP2-8, PIP2-5, PIP2-4, PIP2-1, KATNA1, Q8S5V0_ORYSJ, NIP4-1, TIP3-1, TIP4-2
Aquaporin-like, and Microtubule severing: A0A0N7KDH1, A0A0P0V3J5, A0A0P0V6A9, A0A0P0V8T6, A0A0P0WGD2, A0A0P0WJ46, A0A0P0XCB9, TIP1-1, NIP3-1, NIP1-2, SIP2-1, Q337H9_ORYSJ, NIP1-1, Q5QMP6_ORYSJ, SIP1-1, NIP1-4, Q5ZCG1_ORYSJ, PIP2-7, PIP1-1, PIP2-2, Q6YY47_ORYSJ, NIP3-2, YSL11, EXLA2, TIP3-2, PIP1-2, TIP5;1, Q7XXR9_ORYSJ, PIP2-8, PIP2-5, PIP2-4, KATNA1, Q8S5V0_ORYSJ, NIP4-1, TIP3-1, TIP4-2
Aquaporin-like, and Microtubule severing: A0A0N7KDH1, A0A0P0V3J5, A0A0P0V6A9, A0A0P0WGD2, A0A0P0WJ46, A0A0P0XCB9, TIP1-1, NIP1-2, SIP2-1, Q337H9_ORYSJ, NIP1-1, Q5QMP6_ORYSJ, SIP1-1, NIP1-4, Q5ZCG1_ORYSJ, PIP2-7, PIP1-1, PIP2-2, NIP3-2, TIP3-2, PIP1-2, Q7XXR9_ORYSJ, PIP2-8, PIP2-5, PIP2-4, KATNA1, NIP4-1, TIP4-2
Microtubule severing, and Aquaporin-like: A0A0N7KDH1, A0A0P0V3J5, A0A0P0V6A9, A0A0P0WGD2, TIP1-1, SIP2-1, Q337H9_ORYSJ, NIP1-1, Q5QMP6_ORYSJ, SIP1-1, NIP1-4, Q5ZCG1_ORYSJ, PIP2-7, PIP1-1, NIP3-2, PIP1-2, Q7XXR9_ORYSJ, PIP2-4, KATNA1, NIP4-1, TIP4-2
Aquaporin-like: A0A0N7KDH1, A0A0P0V6A9, TIP1-1, SIP2-1, NIP1-1, SIP1-1, NIP1-4, PIP2-7, PIP1-1, NIP3-2, PIP2-4, NIP4-1, TIP4-2
ATPase family AAA domain-containing protein ATAD2-like, and Aquaporin-like: A0A0N7KDH1, A0A0P0V6A9, TIP1-1, SIP2-1, NIP1-1, SIP1-1, NIP1-4, TIP4-2
Microtubule severing: A0A0P0WGD2, Q337H9_ORYSJ, Q5ZCG1_ORYSJ, Q7XXR9_ORYSJ, KATNA1
Water channel activity, and Fasciclin-like arabinogalactan protein: A0A0P0V8T6, Q6YY47_ORYSJ, EXLA2, TIP5;1, Q8S5V0_ORYSJ
Mixed, incl. Sodium ion import across plasma membrane, and Regulation of nitric oxide metabolic process: HKT1, CML18, CBL10, SOS1, CIPK24, NHX2
Mixed, incl. Glycerophospholipid catabolism, and Conserved hypothetical protein CHP01589, plant: A0A0N7KR88, A0A0N7KTI8, A0A0P0UXF8, A0A0P0UXH8, A0A0P0UXN2, A0A0P0UXR3, A0A0P0UZR1, A0A0P0V918, A0A0P0VIN5, A0A0P0VJM6, A0A0P0VN56, A0A0P0W9Q9, A0A0P0WJF5, A0A0P0X8I7, A0A0P0XEL8, A0A0P0XIP2, A0A0P0XM87, A0A0P0XXH3, B9FKV5_ORYSJ, B9G4Z8_ORYSJ, Q0E447_ORYSJ, Q0ING5_ORYSJ, Q0IZR4_ORYSJ, OsJ_16562, CYCP1-1, Q10ND9_ORYSJ, Q5KQI0_ORYSJ, Q5Z8V1_ORYSJ, Q5Z957_ORYSJ, Q60DK0_ORYSJ, Q69JG2_ORYSJ, Q69V46_ORYSJ, Q6AUZ6_ORYSJ, Q6Z128_ORYSJ, Q6Z7S6_ORYSJ, Q6ZIM6_ORYSJ, CYCP3-1, CYCP4-1, Q7XN03_ORYSJ, Q7XR26_ORYSJ, Q7XUI6_ORYSJ, Q8LR39_ORYSJ, Q8W0E7_ORYSJ
Mixed, incl. Glycerophospholipid catabolism, and Conserved hypothetical protein CHP01589, plant: A0A0N7KTI8, A0A0P0UXF8, A0A0P0UXH8, A0A0P0UXN2, A0A0P0UXR3, A0A0P0UZR1, A0A0P0VIN5, A0A0P0VJM6, A0A0P0W9Q9, A0A0P0WJF5, A0A0P0X8I7, A0A0P0XEL8, A0A0P0XIP2, A0A0P0XM87, A0A0P0XXH3, B9FKV5_ORYSJ, Q0E447_ORYSJ, Q0ING5_ORYSJ, Q0IZR4_ORYSJ, OsJ_16562, CYCP1-1, Q10ND9_ORYSJ, Q5KQI0_ORYSJ, Q5Z8V1_ORYSJ, Q5Z957_ORYSJ, Q69JG2_ORYSJ, Q6AUZ6_ORYSJ, Q6Z7S6_ORYSJ, Q6ZIM6_ORYSJ, CYCP3-1, CYCP4-1, Q7XN03_ORYSJ, Q7XR26_ORYSJ, Q7XUI6_ORYSJ, Q8LR39_ORYSJ, Q8W0E7_ORYSJ
Mixed, incl. Glycerophospholipid catabolism, and Conserved hypothetical protein CHP01589, plant: A0A0N7KTI8, A0A0P0UXF8, A0A0P0UXH8, A0A0P0UXN2, A0A0P0UXR3, A0A0P0UZR1, A0A0P0VIN5, A0A0P0VJM6, A0A0P0W9Q9, A0A0P0WJF5, A0A0P0X8I7, A0A0P0XEL8, A0A0P0XIP2, A0A0P0XM87, A0A0P0XXH3, B9FKV5_ORYSJ, Q0E447_ORYSJ, Q0ING5_ORYSJ, OsJ_16562, CYCP1-1, Q5Z8V1_ORYSJ, Q6AUZ6_ORYSJ, Q6Z7S6_ORYSJ, Q6ZIM6_ORYSJ, CYCP3-1, CYCP4-1, Q7XN03_ORYSJ, Q7XR26_ORYSJ, Q7XUI6_ORYSJ, Q8LR39_ORYSJ, Q8W0E7_ORYSJ
Glycerophosphodiester phosphodiesterase domain, and Cyclin P/U: A0A0P0VIN5, A0A0P0VJM6, A0A0P0W9Q9, A0A0P0X8I7, A0A0P0XIP2, A0A0P0XM87, Q0ING5_ORYSJ, OsJ_16562, CYCP1-1, Q6AUZ6_ORYSJ, Q6ZIM6_ORYSJ, CYCP3-1, CYCP4-1, Q7XN03_ORYSJ, Q7XR26_ORYSJ, Q8LR39_ORYSJ, Q8W0E7_ORYSJ
